L-valine degradation in Paraperlucidibaca baekdonensis

Class: Amino-acid degradation. Proteins placed by automatic annotation (unreviewed entries).

Member: 3-hydroxyisobutyrate dehydrogenase (EC 1.1.1.31). Genes: DFR26_1489 (A0A3E0H308)
  3-hydroxy-2-methylpropanoate + NAD(+) = 2-methyl-3-oxopropanoate + NADH + H(+) [RHEA:17681]
